MapMan bin: Protein translocation > chloroplast
Species: Prasinoderma coloniale
Database: MapMan bin assignment (PLAZA 5.0)
Identifier: 23.1
Parent bin: Protein translocation
Child terms with annotated genes: Protein translocation > chloroplast > outer envelope insertion system (1); Protein translocation > chloroplast > outer envelope TOC translocation system (3); Protein translocation > chloroplast > inner envelope TIC translocation system (4); Protein translocation > chloroplast > inner envelope Sec2 post-import insertion system (1); Protein translocation > chloroplast > thylakoid membrane Sec1 translocation system (3); Protein translocation > chloroplast > thylakoid membrane Tat translocation system (3); Protein translocation > chloroplast > thylakoid membrane SRP insertion system (4)

Protein translocation > chloroplast > outer envelope insertion system (1):
- PRCOL_00004933

Protein translocation > chloroplast > outer envelope TOC translocation system (3):
PRCOL_00000105, PRCOL_00006875, PRCOL_00006876

Protein translocation > chloroplast > inner envelope TIC translocation system (4):
PRCOL_00002128, PRCOL_00000154, PRCOL_00002901, PRCOL_00007100

Protein translocation > chloroplast > inner envelope Sec2 post-import insertion system (1):
- PRCOL_00001282

Protein translocation > chloroplast > thylakoid membrane Sec1 translocation system (3):
PRCOL_00000117 PRCOL_00000237 PRCOL_00001282

Protein translocation > chloroplast > thylakoid membrane Tat translocation system (3):
PRCOL_00002629, PRCOL_00005429, PRCOL_00000588

Protein translocation > chloroplast > thylakoid membrane SRP insertion system (4):
- PRCOL_00000858
- PRCOL_00002462
- PRCOL_00004350
- PRCOL_00006003
